Acarbose and validamycin biosynthesis - Paenibacillus odorifer
KEGG pathway pod00525
Organism: Paenibacillus odorifer (Prokaryotes > Bacteria > Bacilli > Paenibacillus)
Projected from a reference pathway through KEGG orthologs, so not all of it need apply to this organism.
Class: Metabolism > Biosynthesis of other secondary metabolites

[Reactions]
  D-Glucose 1-phosphate => dTDP-glucose. dTTP + D-Glucose 1-phosphate <=> Diphosphate + dTDP-glucose (R02328, EC 2.7.7.24). Catalysed by glucose-1-phosphate thymidylyltransferase: PODO_24655, PODO_28130, PODO_25505.
  dTDP-glucose => dTDP-4-oxo-6-deoxy-D-glucose. dTDP-glucose <=> dTDP-4-oxo-6-deoxy-D-glucose + H2O (R06513, EC 4.2.1.46). Catalysed by dTDP-glucose 4,6-dehydratase: PODO_24645, PODO_28070.

[Compounds on the reference map, across all species]
D-Glucose 1-phosphate; dTDP-glucose; dTDP-4-amino-4,6-dideoxy-D-glucose; Acarbose; dTDP-4-oxo-6-deoxy-D-glucose; Validamycin A; 2-epi-5-epi-Valiolone; 2-epi-5-epi-Valiolone 7-phosphate; 5-epi-Valiolone 7-phosphate; 5-epi-Valiolone; 2-Keto-5-epi-valiolone; Valienone; Valienone 7-phosphate; Salbostatin; Cetoniacytone A; Validoxylamine A; alpha-D-Sedoheptulopyranose 7-phosphate; Acarbose 7IV-phosphate; 5-epi-Valiolol 7-phosphate; 1-epi-Valienol 7-phosphate; 1,7-Diphospho-1-epi-valienol; NDP-1-epi-valienol 7-phosphate; dTDP-acarviose-7-phosphate; 1-epi-Valienol 1-phosphate; NDP-1-epi-valienol; Salbostatin 6'-phosphate; Validamine 7-phosphate; Validone 7-phosphate; Validoxylamine A 7'-phosphate; 2-Amino-5-epi-valiolone; 2-Aminovalienone; Cetoniacytone B; Validamycin B; Valienol 1-phosphate; GDP-valienol; Valienol 7-phosphate

[Related pathways]
  Pentose phosphate pathway; Amino sugar and nucleotide sugar metabolism
